Organism: Musa acuminata
Source: MapMan bin assignment (PLAZA 5.0)

Genes assigned to this bin (6):
Ma02_g16640, Ma05_g18780, Ma07_g11400, Ma07_g18210, Ma10_g18920, Ma10_g25780

MapMan bin: Phytohormone action > brassinosteroid > perception and signal transduction > receptor complex > co-receptor protein kinase (BAK/SERK)
Identifier: 11.3.2.1.2
Parent bin: Phytohormone action > brassinosteroid > perception and signal transduction > receptor complex
